Phenylacetate degradation in Telluria aromaticivorans

Class: Aromatic compound metabolism. Proteins placed by automatic annotation (unreviewed entries).

Member: phenylacetate--CoA ligase (EC 6.2.1.30). Genes: paaF (HGB41_09040, A0A7Y2JY30)
  2-phenylacetate + ATP + CoA = phenylacetyl-CoA + AMP + diphosphate [RHEA:20956]
